Organism: Salisediminibacterium beveridgei. Proteins placed by automatic annotation (unreviewed entries).

Member: phosphatidylglycerol--prolipoprotein diacylglyceryl transferase (EC 2.5.1.145). Genes: lgt (BBEV_0565, A0A1D7QSH8)
  L-cysteinyl-[prolipoprotein] + a 1,2-diacyl-sn-glycero-3-phospho-(1'-sn-glycerol) = an S-1,2-diacyl-sn-glyceryl-L-cysteinyl-[prolipoprotein] + sn-glycerol 1-phosphate + H(+) [RHEA:56712]

Pathway: lipoprotein biosynthesis (diacylglyceryl transfer) (protein modification) in Salisediminibacterium beveridgei.
